Organism: Paraburkholderia dinghuensis. Proteins placed by automatic annotation (unreviewed entries).

Other members. Genes: D1Y85_04625 (A0A3N6MX32)

Pathway: lacto-N-neotetraose biosynthesis (glycan metabolism) in Paraburkholderia dinghuensis.
